Organism: Lolium perenne
Source: MapMan bin assignment (PLAZA 5.0)

Genes assigned to this bin (1):
- V3.Lp_chr3_0G1634

MapMan bin: Cell cycle organisation > mitosis and meiosis > meiotic recombination > meiotic double strand break processing > ssDNA endonuclease (COM1/SAE2)
Identifier: 13.3.5.3.3
Parent bin: Cell cycle organisation > mitosis and meiosis > meiotic recombination > meiotic double strand break processing
